Protoporphyrin-IX biosynthesis in Sporomusa termitida

Class: Porphyrin-containing compound metabolism. Proteins placed by automatic annotation (unreviewed entries).

Sub-pathway: 5-aminolevulinate from L-glutamyl-tRNA(Glu)
Step 1 of 2: glutamyl-tRNA reductase (EC 1.2.1.70). Genes: hemA_1 (SPTER_41980, A0A517DZL7)
  (S)-4-amino-5-oxopentanoate + tRNA(Glu) + NADP(+) = L-glutamyl-tRNA(Glu) + NADPH + H(+) [RHEA:12344]
Step 2 of 2: glutamate-1-semialdehyde 2,1-aminomutase (EC 5.4.3.8). Genes: hemL (SPTER_41940, A0A517DZH8)
  (S)-4-amino-5-oxopentanoate = 5-aminolevulinate [RHEA:14265]

Sub-pathway: coproporphyrinogen-III from 5-aminolevulinate
Step 1 of 4: porphobilinogen synthase (EC 4.2.1.24). Genes: hemB (SPTER_41950, A0A517DZH9)
  2 5-aminolevulinate = porphobilinogen + 2 H2O + H(+) [RHEA:24064]
